Organism: Robertkochia marina. Proteins placed by automatic annotation (unreviewed entries).

Member: phosphatidylglycerol--prolipoprotein diacylglyceryl transferase (EC 2.5.1.145). Genes: lgt (E7Z59_14615, A0A4S3LXA2)
  L-cysteinyl-[prolipoprotein] + a 1,2-diacyl-sn-glycero-3-phospho-(1'-sn-glycerol) = an S-1,2-diacyl-sn-glyceryl-L-cysteinyl-[prolipoprotein] + sn-glycerol 1-phosphate + H(+) [RHEA:56712]

Pathway: lipoprotein biosynthesis (diacylglyceryl transfer) (protein modification) in Robertkochia marina.
